jasmonic acid biosynthesis

Organism: Zea mays Ki11
Source: MaizeGDB_E2P2_Ki11 E2P2 pathway table (computationally predicted pathway/genome database)

Steps:
1. dioxygen + α-linolenate => 13(S)-HPOTE (EC 1.13.11.12; RXN-1321)
   enzyme: linoleate 13S-lipoxygenase, encoded by Zm00030ab006360, Zm00030ab035080, Zm00030ab081220, Zm00030ab207350, Zm00030ab238470, Zm00030ab335990, Zm00030ab427560
2. 13(S)-HPOTE => H2O + (9Z,13S,15Z)-12,13-epoxyoctadeca-9,11,15-trienoate (EC 4.2.1.92; RXN1F-19)
   enzyme: hydroperoxide dehydratase, encoded by Zm00030ab009760, Zm00030ab058580, Zm00030ab058590, Zm00030ab058600, Zm00030ab206440, Zm00030ab206450, Zm00030ab215310, Zm00030ab402160
3. (9Z,13S,15Z)-12,13-epoxyoctadeca-9,11,15-trienoate => 12-oxo-cis-10,15-phytodienoate (EC 5.3.99.6; ALLENE-OXIDE-CYCLASE-RXN)
   enzyme: allene-oxide cyclase, encoded by Zm00030ab020450, Zm00030ab395870
4. H+ + NADPH + 12-oxo-cis-10,15-phytodienoate => NADP+ + 3-oxo-2-(cis-2'-pentenyl)-cyclopentane-1-octanoate (EC 1.3.1.42; 12-OXOPHYTODIENOATE-REDUCTASE-RXN)
   enzyme: 12-oxophytodienoate reductase, encoded by Zm00030ab040040, Zm00030ab081600, Zm00030ab132260, Zm00030ab177510, Zm00030ab280010, Zm00030ab358780, Zm00030ab375250, Zm00030ab375280
5. 3-oxo-2-(cis-2'-pentenyl)-cyclopentane-1-octanoate + coenzyme A + ATP => 3-oxo-2-(cis-2'-pentenyl)-cyclopentane-1-octanoyl-CoA + AMP + diphosphate (EC 6.2.1; RXN-10695)
   no enzyme is linked to this step in the database
6. 3-oxo-2-(cis-2'-pentenyl)-cyclopentane-1-octanoyl-CoA + dioxygen => 3-oxo-2-(cis-2'-pentenyl)-cyclopentane-1-(E-octa-2-enoyl)-CoA + hydrogen peroxide (EC 1.3.3.6; RXN-10696)
   enzyme: acyl-CoA oxidase, encoded by Zm00030ab082930, Zm00030ab123410, Zm00030ab147810, Zm00030ab167290, Zm00030ab170080, Zm00030ab261560, Zm00030ab269810, Zm00030ab282730, Zm00030ab378740, Zm00030ab382570
7. 3-oxo-2-(cis-2'-pentenyl)-cyclopentane-1-(E-octa-2-enoyl)-CoA + H2O => 3-oxo-2-(cis-2'-pentenyl)-cyclopentane-1-(3R-hydroxyoctanoyl)-CoA (EC 4.2.1.17; RXN-10697)
   enzyme: enoyl-CoA hydratase, encoded by Zm00030ab022930, Zm00030ab204730, Zm00030ab238900, Zm00030ab238910, Zm00030ab238920, Zm00030ab251020, Zm00030ab251030, Zm00030ab286540, Zm00030ab320420, Zm00030ab342910, Zm00030ab413130
8. NAD+ + 3-oxo-2-(cis-2'-pentenyl)-cyclopentane-1-(3R-hydroxyoctanoyl)-CoA => NADH + H+ + 3-oxo-2-(cis-2'-pentenyl)-cyclopentane-1-(3-oxooctanoyl)-CoA (EC 1.1.1.35; RXN-10698)
   enzyme: 3-hydroxyacyl-CoA dehydrogenase, encoded by Zm00030ab204730, Zm00030ab238900, Zm00030ab238910, Zm00030ab238920, Zm00030ab286540, Zm00030ab342910, Zm00030ab371750
9. 3-oxo-2-(cis-2'-pentenyl)-cyclopentane-1-(3-oxooctanoyl)-CoA + coenzyme A => 3-oxo-2-(cis-2'-pentenyl)-cyclopentane-1-hexanoyl-CoA + acetyl-CoA (EC 2.3.1.16; RXN-10699)
   enzyme: acetyl-CoA C-acyltransferase, encoded by Zm00030ab175630, Zm00030ab223550, Zm00030ab232270, Zm00030ab260780, Zm00030ab283940, Zm00030ab335330
10. 3-oxo-2-(cis-2'-pentenyl)-cyclopentane-1-hexanoyl-CoA + dioxygen => 3-oxo-2-(cis-2'-pentenyl)-cyclopentane-1-(E-hexa-2-enoyl)-CoA + hydrogen peroxide (EC 1.3.3.6; RXN-10706)
   no enzyme is linked to this step in the database
11. 3-oxo-2-(cis-2'-pentenyl)-cyclopentane-1-(E-hexa-2-enoyl)-CoA + H2O => 3-oxo-2-(cis-2'-pentenyl)-cyclopentane-1-(3R-hydroxyhexanoyl)-CoA (EC 4.2.1.17; RXN-10704)
   no enzyme is linked to this step in the database
12. NAD+ + 3-oxo-2-(cis-2'-pentenyl)-cyclopentane-1-(3R-hydroxyhexanoyl)-CoA => NADH + H+ + 3-oxo-2-(cis-2'-pentenyl)-cyclopentane-1-(3-oxohexanoyl)-CoA (EC 1.1.1.35; RXN-10702)
   no enzyme is linked to this step in the database
13. 3-oxo-2-(cis-2'-pentenyl)-cyclopentane-1-(3-oxohexanoyl)-CoA + coenzyme A => 3-oxo-2-(cis-2'-pentenyl)-cyclopentane-1-butanoyl-CoA + acetyl-CoA (EC 2.3.1.16; RXN-10700)
   no enzyme is linked to this step in the database
14. 3-oxo-2-(cis-2'-pentenyl)-cyclopentane-1-butanoyl-CoA + dioxygen => 3-oxo-2-(cis-2'-pentenyl)-cyclopentane-1-(E-buta-2-enoyl)-CoA + hydrogen peroxide (EC 1.3.3.6; RXN-10707)
   no enzyme is linked to this step in the database
15. 3-oxo-2-(cis-2'-pentenyl)-cyclopentane-1-(E-buta-2-enoyl)-CoA + H2O => 3-oxo-2-(cis-2'-pentenyl)-cyclopentane-1-(3R-hydroxybutanoyl)-CoA (EC 4.2.1.17; RXN-10705)
   no enzyme is linked to this step in the database
16. NAD+ + 3-oxo-2-(cis-2'-pentenyl)-cyclopentane-1-(3R-hydroxybutanoyl)-CoA => NADH + H+ + 3-oxo-2-(cis-2'-pentenyl)-cyclopentane-1-(3-oxobutanoyl)-CoA (EC 1.1.1.35; RXN-10703)
   no enzyme is linked to this step in the database
17. 3-oxo-2-(cis-2'-pentenyl)-cyclopentane-1-(3-oxobutanoyl)-CoA + coenzyme A => (+)-7-epi-jasmonoyl-CoA + acetyl-CoA (EC 2.3.1.16; RXN-10701)
   no enzyme is linked to this step in the database
18. (+)-7-epi-jasmonoyl-CoA + H2O => H+ + (+)-7-epi-jasmonate + coenzyme A (EC 3.1.2.20; RXN-10708)
   enzyme: acyl-CoA hydrolase, encoded by Zm00030ab024590, Zm00030ab036410, Zm00030ab041210, Zm00030ab081950, Zm00030ab102780, Zm00030ab119170, Zm00030ab164380, Zm00030ab307720, Zm00030ab359470, Zm00030ab427010, Zm00030ab433380, Zm00030ab438680
19. (+)-7-epi-jasmonate <=> (-)-jasmonate (RXN-745; spontaneous)

Genes (65): Zm00030ab006360, Zm00030ab035080, Zm00030ab081220, Zm00030ab207350, Zm00030ab238470, Zm00030ab335990, Zm00030ab427560, Zm00030ab009760, Zm00030ab058580, Zm00030ab058590, Zm00030ab058600, Zm00030ab206440, Zm00030ab206450, Zm00030ab215310, Zm00030ab402160, Zm00030ab020450, Zm00030ab395870, Zm00030ab040040, Zm00030ab081600, Zm00030ab132260, Zm00030ab177510, Zm00030ab280010, Zm00030ab358780, Zm00030ab375250, Zm00030ab375280, Zm00030ab082930, Zm00030ab123410, Zm00030ab147810, Zm00030ab167290, Zm00030ab170080, Zm00030ab261560, Zm00030ab269810, Zm00030ab282730, Zm00030ab378740, Zm00030ab382570, Zm00030ab022930, Zm00030ab204730, Zm00030ab238900, Zm00030ab238910, Zm00030ab238920, Zm00030ab251020, Zm00030ab251030, Zm00030ab286540, Zm00030ab320420, Zm00030ab342910, Zm00030ab413130, Zm00030ab371750, Zm00030ab175630, Zm00030ab223550, Zm00030ab232270, Zm00030ab260780, Zm00030ab283940, Zm00030ab335330, Zm00030ab024590, Zm00030ab036410, Zm00030ab041210, Zm00030ab081950, Zm00030ab102780, Zm00030ab119170, Zm00030ab164380, Zm00030ab307720, Zm00030ab359470, Zm00030ab427010, Zm00030ab433380, Zm00030ab438680

Identifier: PWY-735
Synonyms: jasmonate biosynthesis
Pathway class: Jasmonate Biosynthesis; Fatty Acid Derivative Biosynthesis
Evidence in the reference record: computational

Summary (from the reference record of this pathway):
Jasmonic acid (JA), its cyclic precursors and derivatives are collectively referred to as jasmonates (JAs). Jasmonates are important intracellular regulators mediating diverse developmental processes, such as seed germination, flower and fruit development, leaf abscission, and senescence [PMID 11607536]. In addition, jasmonates induce plant defense responses against a group of pathogens [PMID 10066616] and mechanical or herbivorous insect-driven wounding [PMID 1594598]. JA biosynthesis starts with the conversion of linolenate to 12-oxo-phytodienoate (OPDA) in the chloroplast, by sequential actions of lipoxygenase (LOX), allene oxide synthase (AOS) and allene oxide cyclase (AOC). OPDA once formed in the chloroplast needs to be transported into the peroxisome where it is reduced by OPDA reductase to give rise to 3-oxo-2(cis-2'-pentenyl)-cyclopentane-1-octanoate (OPC8). OPC8, in its CoA form, is converted to JA by shortening six carbons from the octanoate side chain via three cycles of beta oxidation. The final steps of JA synthesis is catalyzed by three core enzymes of the beta-oxidation cycle, acyl-CoA oxidase (ACX), multifunctional protein containing 2-trans-enoyl-CoA hydratase and 3-hydroxyacyl-CoA dehydrogenase activities, and 3-ketoacyl-CoA thiolase (KAT). JA biosynthesis is regulated at the transcriptional level. Strong correlation of gene expression of the Arabidopsis OPR3 (At2g06050) with 13-LOX (At1g72520, At1g17420), AOC (At3g25780), AOS (At5g42650) and OPCL1 (At1g20510) was reported in [PMID 16963437].
